Pathway: D-Amino acid metabolism - Erwinia rhapontici
KEGG pathway erp00470
Organism: Erwinia rhapontici (Prokaryotes > Bacteria > Enterobacteria > Erwinia)
Genes are placed on KEGG's reference pathway by orthology. The organism may not use every step.
Class: Metabolism > Metabolism of other amino acids

## Reactions
  L-Alanine <=> D-Alanine (R00401, EC 5.1.1.1). Catalysed by alanine racemase: dadX (LJN55_13015).
  D-Glutamine => D-Glutamate. D-Glutamine + H2O <=> D-Glutamate + Ammonia (R01579, EC 3.5.1.2). Catalysed by glutaminase: glsB (LJN55_11200).
  D-Glutamate => UDP-N-acetylmuramoyl-L-alanyl-D-glutamate. ATP + UDP-N-acetylmuramoyl-L-alanine + D-Glutamate <=> ADP + Orthophosphate + UDP-N-acetylmuramoyl-L-alanyl-D-glutamate (R02783, EC 6.3.2.9). Catalysed by UDP-N-acetylmuramoylalanine--D-glutamate ligase: murD (LJN55_19390).
  N-Acetyl-D-glutamate <=> N-Acetyl-L-glutamate (R13097, EC 5.1.1.25). Catalysed by L-Ala-D/L-Glu epimerase / N-acetyl-D-glutamate racemase: ycjG (LJN55_11170).
  L-Glutamate <=> D-Glutamate (R00260, EC 5.1.1.3). Catalysed by glutamate racemase: murI (LJN55_22290).
  D-Serine <=> Pyruvate. D-Serine <=> Pyruvate + Ammonia (R00221, EC 4.3.1.18). Catalysed by D-serine dehydratase: LJN55_12245.
  D-Cysteine => Pyruvate. D-Cysteine + H2O <=> Hydrogen sulfide + Ammonia + Pyruvate (R01874, EC 4.4.1.15). Catalysed by D-cysteine desulfhydrase: LJN55_13730.
  LL-2,6-Diaminoheptanedioate <=> meso-2,6-Diaminoheptanedioate (R02735, EC 5.1.1.7). Catalysed by diaminopimelate epimerase: dapF (LJN55_22010).
  meso-2,6-Diaminoheptanedioate => L-Lysine. meso-2,6-Diaminoheptanedioate <=> L-Lysine + CO2 (R00451, EC 4.1.1.20). Catalysed by diaminopimelate decarboxylase: lysA (LJN55_18545).
